Organism: Punica granatum
Source: MapMan bin assignment (PLAZA 5.0)

Catalytic subunit alpha (3):
PGR083G1119, PGR083G1214, PGR083G2414

Regulatory subunit beta (3):
PGR119G2560, PGR119G0817, PGR004G2341

Regulatory subunit gamma (3):
PGR044G0132, PGR119G0661, PGR142G3923

Regulatory subunit betagamma (2):
PGR004G2575, PGR031G1313

MapMan bin: Protein modification > phosphorylation > CAMK protein kinase superfamily > SNF1-related SnRK1 kinase complex
Identifier: 18.4.5.1
Parent bin: Protein modification > phosphorylation > CAMK protein kinase superfamily
Child terms with annotated genes: Protein modification > phosphorylation > CAMK protein kinase superfamily > SNF1-related SnRK1 kinase complex > catalytic subunit alpha (3); Protein modification > phosphorylation > CAMK protein kinase superfamily > SNF1-related SnRK1 kinase complex > regulatory subunit beta (3); Protein modification > phosphorylation > CAMK protein kinase superfamily > SNF1-related SnRK1 kinase complex > regulatory subunit gamma (3); Protein modification > phosphorylation > CAMK protein kinase superfamily > SNF1-related SnRK1 kinase complex > regulatory subunit betagamma (2)
